Hypericibacter-adhaerens (paromita98/RECONSTRUCTION-OF-GENOME-SCALE-METABOLIC-MODEL): 4-hydroxyphenylacetate degradation
Organism: Hypericibacter adhaerens
11 reactions and 23 genes.

1. Succinate-semialdehyde:NADP+ oxidoreductase, EC 1.2.1.79
   H2O + NADP + 4-Oxobutanoate → 2 H+ + NADPH + Succinate  (cytosol)
   Genes: NZ_CP042582_1_1089426_1090826 or NZ_CP042582_1_1532200_1530821 or NZ_CP042582_1_1793949_1795343 or NZ_CP042582_1_1991488_1992942 or NZ_CP042582_1_2425901_2427379 or NZ_CP042582_1_2951513_2950020 or NZ_CP042582_1_2965782_2967065 or NZ_CP042582_1_3060313_3058838 or NZ_CP042582_1_4032041_4030596 or NZ_CP042582_1_4076537_4075089 or NZ_CP042582_1_4664084_4662636 or NZ_CP042582_1_5062143_5063585 or NZ_CP042582_1_5118414_5119880 or NZ_CP042582_1_5321976_5320555 or NZ_CP042582_1_5355824_5357293 or NZ_CP042582_1_714560_713142 or NZ_CP042582_1_716219_714801 or NZ_CP042582_1_722218_720725 or NZ_CP042582_1_957143_958567
   KEGG R00714; MetaNetX MNXR104541

2. 4-hydroxyphenylacetate,NADH:oxygen oxidoreductase (3-hydroxylating), EC 1.14.14.9, 1.14.13.3
   H+ + O2 + NADH + 4-Hydroxyphenylacetate → H2O + NAD + Homoprotocatechuate  (cytosol)
   MetaNetX MNXR95019

3. 3,4-Dihydroxyphenylacetate:oxygen 2,3-oxidoreductase (decyclizing), EC 1.13.11.15
   O2 + Homoprotocatechuate → H+ + 5-Carboxymethyl-2-hydroxymuconic semialdehyde  (cytosol)
   KEGG R03303; MetaNetX MNXR94835

4. 5-carboxymethyl-2-hydroxymuconic-semialdehyde:NAD+ oxidoreductase, EC 1.2.1.60
   H2O + NAD + 5-Carboxymethyl-2-hydroxymuconic semialdehyde ⇌ 2 H+ + NADH + 5-Carboxymethyl-2-hydroxymuconate  (cytosol)
   Genes: NZ_CP042582_1_1089414_1090823 or NZ_CP042582_1_1453657_1452206 or NZ_CP042582_1_1793949_1795343 or NZ_CP042582_1_1991488_1992942 or NZ_CP042582_1_2425901_2427379 or NZ_CP042582_1_2951513_2950020 or NZ_CP042582_1_2965602_2967047 or NZ_CP042582_1_3060313_3058838 or NZ_CP042582_1_3361461_3360103 or NZ_CP042582_1_4076537_4075089 or NZ_CP042582_1_5062143_5063585 or NZ_CP042582_1_5118414_5119880 or NZ_CP042582_1_5355824_5357293 or NZ_CP042582_1_714560_713142 or NZ_CP042582_1_716219_714801 or NZ_CP042582_1_722218_720725 or NZ_CP042582_1_957143_958567
   KEGG R04418; MetaNetX MNXR94997

5. 5-Carboxymethyl-2-hydroxymuconate delta2,delta4-2-oxo,delta3-isomerase, EC 5.3.3.10
   5-Carboxymethyl-2-hydroxymuconate ⇌ 5-Carboxy-2-oxohept-3-enedioate  (cytosol)
   MetaNetX MNXR95064

6. 5-Oxopent-3-ene-1,2,5-tricarboxylate carboxy-lyase, EC 4.1.1.68
   H+ + 5-Carboxy-2-oxohept-3-enedioate → CO2 + 2-Oxohept-3-enedioate  (cytosol)
   MetaNetX MNXR108678

7. 5-Oxopent-3-ene-1,2,5-tricarboxylate carboxy-lyase, EC 4.1.1.68
   H+ + 5-Carboxy-2-oxohept-3-enedioate → CO2 + 2-Hydroxyhepta-2,4-dienedioate  (cytosol)
   MetaNetX MNXR108678

8. 3-Hydroxyphenylacetate,NADH:oxygen oxidoreductase (3-hydroxylating), EC 1.14.14.9, 1.14.13.3
   H+ + O2 + NADH + 3-Hydroxyphenylacetate → H2O + NAD + Homoprotocatechuate  (cytosol)
   KEGG R03299; MetaNetX MNXR94899

9. 4-Carboxy-2-oxo-3-hexenedioate delta2,delta4-2-oxo,delta3-isomerase, EC 5.3.3.10
   4-Carboxy-2-oxo-3-hexenedioate ⇌ 4-Carboxy-2-hydroxyhexa-2,4-dienedioate  (cytosol)

10. rxn07630, EC 5.3.3.10
   4-Oxalomesaconate ⇌ 4-Carboxy-2-hydroxyhexa-2,4-dienedioate  (cytosol)

11. 4-oxalmesaconate isomerase, EC 5.3.3.10
   4-oxalomesaconate (keto form) ⇌ 4-Carboxy-2-hydroxyhexa-2,4-dienedioate  (cytosol)
   MetaNetX MNXR102177